Clusters of the STRING functional association network
Organism: Fonticula alba

Glutaredoxin, PICOT-like, and BolA protein: H696_04507, H696_03929, H696_02796, H696_02421, H696_02420
Mixed, incl. TORC2 complex, and Protein kinase, C-terminal: H696_06261, H696_06179, H696_06028, H696_05873, H696_04113, H696_04055, H696_03994, H696_02971, H696_03442, H696_01848, H696_02711, H696_02281, H696_01701, H696_00703
CIA complex: H696_05818, H696_04490, H696_02966, H696_03030, H696_02163
Mixed, incl. Protein kinase, C-terminal, and GPCR family 2, extracellular hormone receptor domain superfamily: H696_06261, H696_06028, H696_05873, H696_03442, H696_00703
Protoporphyrinogen IX metabolic process: H696_05189, H696_04413, H696_03882, H696_02858, H696_03374, H696_03089, H696_00546
Glycerophospholipid metabolism, and Sphingolipid metabolism: H696_06047, H696_05912, H696_06035, H696_05575, H696_05576, H696_05629, H696_05251, H696_04729, H696_05815, H696_04902, H696_05289, H696_04440, H696_04520, H696_04788, H696_03720, H696_04275, H696_04065, H696_04096, H696_04025, H696_03371, H696_04165, H696_03473, H696_03595, H696_03634, H696_02579, H696_02594, H696_02606, H696_03000, H696_03091, H696_02734, H696_03054, H696_03102, H696_03008, H696_02325, H696_02426, H696_02013, H696_02918, H696_01041, H696_02079, H696_01156, H696_03194, H696_01909, H696_02012, H696_01581, H696_02354, H696_01433, H696_00222, H696_01279, H696_01390, H696_00723, H696_00790, H696_00063, H696_00810, H696_00544, H696_00930
Glycerophospholipid metabolism, and Sphingolipid metabolism: H696_06047, H696_05912, H696_05575, H696_05576, H696_05629, H696_05251, H696_04729, H696_04902, H696_05289, H696_04440, H696_04520, H696_04788, H696_03720, H696_04275, H696_04065, H696_04096, H696_03371, H696_04165, H696_03473, H696_03595, H696_02579, H696_02594, H696_02606, H696_03091, H696_03054, H696_03102, H696_03008, H696_02325, H696_02426, H696_02013, H696_02918, H696_01041, H696_02079, H696_01156, H696_03194, H696_01909, H696_02012, H696_01581, H696_02354, H696_01433, H696_00222, H696_01279, H696_01390, H696_00723, H696_00790, H696_00063, H696_00810, H696_00544, H696_00930
Glycerophospholipid metabolism, and Acylglycerol metabolic process: H696_06047, H696_05912, H696_05575, H696_05576, H696_05629, H696_05251, H696_04729, H696_04902, H696_05289, H696_04440, H696_04520, H696_04788, H696_03720, H696_04065, H696_04096, H696_04165, H696_03473, H696_03595, H696_02579, H696_02594, H696_03102, H696_03008, H696_02325, H696_02426, H696_02013, H696_02918, H696_02079, H696_03194, H696_02012, H696_02354, H696_01433, H696_00222, H696_01279, H696_01390, H696_00723, H696_00790, H696_00063, H696_00810, H696_00930
Glycerophospholipid metabolism: H696_05912, H696_05575, H696_05629, H696_05251, H696_04729, H696_04902, H696_05289, H696_04440, H696_04788, H696_02579, H696_02594, H696_02325, H696_02013, H696_02079, H696_03194, H696_02012, H696_00222, H696_00723, H696_00790, H696_00930
Phosphatidylcholine biosynthetic process, and Phosphatidylethanolamine metabolic process: H696_05575, H696_05251, H696_04440, H696_04788, H696_02579, H696_02013, H696_02079, H696_02012, H696_00723, H696_00930
Phosphatidylcholine biosynthetic process: H696_05575, H696_04440, H696_04788, H696_02012, H696_00930
Phosphonate and phosphinate metabolism: H696_05251, H696_02579, H696_02013, H696_02079, H696_00723
Cardiolipin metabolic process, and Phosphatidate cytidylyltransferase activity: H696_04902, H696_02325, H696_03194, H696_00222, H696_00790
Glycerolipid metabolism, and glycerol-3-phosphate dehydrogenase complex: H696_06047, H696_05576, H696_04520, H696_03720, H696_04065, H696_04096, H696_04165, H696_03473, H696_03595, H696_03102, H696_03008, H696_02426, H696_02918, H696_02354, H696_01433, H696_01279, H696_01390, H696_00063, H696_00810
Acylglycerol metabolic process, and Lipase (class 3): H696_06047, H696_04065, H696_03595, H696_03102, H696_03008, H696_02918, H696_01433, H696_01279, H696_01390, H696_00810
Acylglycerol biosynthetic process, and Acid phosphatase homologues: H696_06047, H696_04065, H696_03102, H696_01279, H696_01390
Alditol phosphate metabolic process: H696_05576, H696_04096, H696_03473, H696_02354, H696_00063
Sphingolipid metabolism: H696_04275, H696_03371, H696_02606, H696_03091, H696_03054, H696_01041, H696_01156, H696_01909, H696_01581, H696_00544
Ceramide metabolic process, and Acid phosphatase homologues: H696_04275, H696_03371, H696_03091, H696_01581, H696_00544
Catalytic domain of ctd-like phosphatases, and Phosphatidylinositol transfer protein: H696_06035, H696_05815, H696_04025, H696_03634, H696_03000, H696_02734
TORC2 complex: H696_04055, H696_03994, H696_02971, H696_02281, H696_01701
acyl-CoA hydrolase activity, and Macromolecule depalmitoylation: H696_05464, H696_05344, H696_03429, H696_01998, H696_01996, H696_00307, H696_00312, H696_00767, H696_00936, H696_00959
acyl-CoA hydrolase activity: H696_05464, H696_01998, H696_01996, H696_00767, H696_00959
Mixed, incl. Sulfur metabolism, and Secondary active transmembrane transporter activity: H696_05926, H696_05596, H696_05588, H696_05521, H696_05659, H696_05258, H696_03811, H696_03939, H696_04000, H696_03464, H696_03518, H696_03596, H696_03624, H696_04124, H696_03156, H696_03031, H696_03079, H696_03104, H696_02803, H696_01253, H696_01648, H696_00364, H696_00043, H696_01669, H696_00802
Mixed, incl. Sulfate assimilation, and HIT-like domain: H696_05521, H696_05659, H696_05258, H696_03811, H696_03518, H696_03624, H696_04124, H696_03156, H696_03079, H696_01253, H696_01648, H696_00364, H696_01669, H696_00802
Adenylyl-sulfate kinase, and Vitamin B2 (riboflavin) metabolism: H696_05659, H696_03811, H696_04124, H696_03156, H696_01648, H696_00802
HIT-like domain, and Regulation of DNA-templated transcription, initiation: H696_03518, H696_03624, H696_01253, H696_00364, H696_01669
Mixed, incl. Membrane transport protein, and Glycerophosphodiester phosphodiesterase domain: H696_05926, H696_05596, H696_05588, H696_03939, H696_04000, H696_03464, H696_03596, H696_03031, H696_03104, H696_02803, H696_00043
Glycerophosphodiester phosphodiesterase domain, and PAP2 superfamily: H696_05596, H696_05588, H696_03939, H696_04000, H696_03464
Mixed, incl. Protein methylation, and Serotonin and melatonin biosynthesis: H696_06356, H696_06224, H696_06018, H696_05613, H696_05644, H696_04047, H696_04126, H696_03453, H696_03632, H696_03053, H696_03569, H696_02970, H696_02386, H696_02969, H696_02364, H696_01454, H696_01508, H696_01704, H696_00102, H696_00634, H696_00777
Protein methylation, and Serotonin and melatonin biosynthesis: H696_06356, H696_05644, H696_04126, H696_03453, H696_03632, H696_03569, H696_02970, H696_02386, H696_02969, H696_02364, H696_01454, H696_01508, H696_00102, H696_00777
Protein methylation, and Lysine methyltransferase: H696_03453, H696_03632, H696_03569, H696_02386, H696_02364, H696_01508, H696_00102
Serotonin and melatonin biosynthesis, and Alpha-D-phosphohexomutase superfamily: H696_06356, H696_05644, H696_04126, H696_02969, H696_01454
Programmed cell death protein 2, C-terminal, and NADPH-dependent FMN reductase: H696_06224, H696_06018, H696_05613, H696_04047, H696_01704, H696_00634
Inositol phosphate metabolism, and GTPase-activator protein for Rho-like GTPases: H696_06174, H696_06020, H696_05831, H696_05098, H696_05881, H696_04708, H696_05238, H696_05072, H696_04887, H696_05180, H696_04315, H696_04131, H696_03350, H696_02654, H696_03665, H696_02837, H696_02860, H696_02712, H696_03535, H696_03655, H696_01907, H696_02179, H696_03055, H696_02191, H696_02226, H696_03179, H696_01298, H696_01392, H696_01458, H696_01562, H696_02248, H696_00036, H696_01050, H696_01674, H696_00387, H696_00438, H696_00621, H696_00232, H696_00238, H696_00701, H696_00519, H696_00295
Inositol phosphate metabolism: H696_05098, H696_05881, H696_04708, H696_05238, H696_05072, H696_04887, H696_05180, H696_04315, H696_04131, H696_03350, H696_02837, H696_02860, H696_02712, H696_03655, H696_01907, H696_02179, H696_03055, H696_02226, H696_03179, H696_01298, H696_01392, H696_01458, H696_01562, H696_00036, H696_01050, H696_00387, H696_00438, H696_00621, H696_00232, H696_00238, H696_00701, H696_00519, H696_00295
Inositol phosphate metabolism: H696_05098, H696_04708, H696_05238, H696_05072, H696_04887, H696_05180, H696_04315, H696_03350, H696_02860, H696_02712, H696_03655, H696_02179, H696_03055, H696_02226, H696_03179, H696_01298, H696_01392, H696_01458, H696_01562, H696_01050, H696_00387, H696_00438, H696_00621, H696_00232, H696_00238, H696_00701, H696_00519, H696_00295
Inositol phosphate metabolism: H696_05098, H696_04708, H696_05238, H696_05072, H696_04887, H696_04315, H696_03350, H696_02860, H696_02712, H696_03655, H696_02179, H696_02226, H696_03179, H696_01298, H696_01392, H696_01458, H696_01562, H696_01050, H696_00438, H696_00621, H696_00232, H696_00701, H696_00519
Phosphatidylinositol kinase activity, and SAC domain: H696_05098, H696_04708, H696_04887, H696_03350, H696_02712, H696_01298, H696_01458, H696_01050, H696_00701, H696_00519
1-phosphatidylinositol 4-kinase activity, and SAC domain: H696_05098, H696_04887, H696_01298, H696_01458, H696_00519
